L-valine biosynthesis in Pyrococcus furiosus DSM 3638

Class: Amino-acid biosynthesis. Proteins placed by automatic annotation (unreviewed entries).

Sub-pathway: L-valine from pyruvate
Step 1 of 4: acetolactate synthase (EC 2.2.1.6). Genes: PF0935 (Q8U2A4)
  2 pyruvate + H(+) = (2S)-2-acetolactate + CO2 [RHEA:25249]
